Fatty acid synthesis in Ruminococcus gauvreauii DSM 19829
Subsystem of AGORA2 Ruminococcus gauvreauii DSM 19829, a genome-scale metabolic model of Ruminococcus gauvreauii DSM 19829, version 2.01. It holds 116 reactions and 23 genes.

reaction | equation | compartment | EC | gene rule | PMID
3OAS100: 3-oxoacyl-[acyl-carrier-protein] synthase (n-C10:0) | H+ + Malonyl-[acyl-carrier protein] + Octanoyl-ACP (n-C8:0ACP) => 3-Oxodecanoyl-[acyl-carrier protein] + acyl carrier protein + CO2 | cytosol | 2.3.1.41 | g.207264.CDS.1220 and g.207264.CDS.1001 | -
3OAR100: 3-oxoacyl-[acyl-carrier-protein] reductase (n-C10:0) | 3-Oxodecanoyl-[acyl-carrier protein] + H+ + NADPH <=> (R)-3-Hydroxydecanoyl-[acyl-carrier protein] + NADP+ | cytosol | 1.1.1.100 | g.207264.CDS.2603 or g.207264.CDS.3767 or g.207264.CDS.1037 or g.207264.CDS.397 or g.207264.CDS.3479 or g.207264.CDS.1832 or g.207264.CDS.2797 or g.207264.CDS.1346 or g.207264.CDS.3102 or g.207264.CDS.2941 or g.207264.CDS.2953 or g.207264.CDS.1502 | -
3HAD100: 3-hydroxyacyl-[acyl-carrier-protein] dehydratase (n-C10:0) | (R)-3-Hydroxydecanoyl-[acyl-carrier protein] => H2O + trans-Dec-2-enoyl-[acyl-carrier protein] | cytosol | 4.2.1.59 | g.207264.CDS.1601 | -
3OAS10M11: 10-methyl-undecanoyl-ACPmalonyl-[acyl-carrier-protein] C-acyltransferase (decarboxylating) | 10-methyl-undecanoyl-ACP + H+ + Malonyl-[acyl-carrier protein] => 12-methyl-3-oxo-tridecanoyl-ACP + acyl carrier protein + CO2 | cytosol | 2.3.1.41 | g.207264.CDS.1001 and g.207264.CDS.1220 | -
3OAR12M13: 12-methyl-3-oxo-tridecanoyl-ACPNADP+ oxidoreductase | 12-methyl-3-oxo-tridecanoyl-ACP + H+ + NADPH <=> 12-methyl-3-hydroxy-tridecanoyl-ACP + NADP+ | cytosol | 1.1.1.100 | g.207264.CDS.2953 or g.207264.CDS.1502 or g.207264.CDS.2941 or g.207264.CDS.3102 or g.207264.CDS.1346 or g.207264.CDS.2797 or g.207264.CDS.1832 or g.207264.CDS.3479 or g.207264.CDS.397 or g.207264.CDS.1037 or g.207264.CDS.3767 or g.207264.CDS.2603 | -
3HAD12M13: 12-methyl-3-hydroxy-tridecanoyl-ACP hydro-lyase | 12-methyl-3-hydroxy-tridecanoyl-ACP => 12-methyl-trans-tridec-2-enoyl-ACP + H2O | cytosol | 4.2.1.59 | g.207264.CDS.1601 | -
3OAS120: 3-oxoacyl-[acyl-carrier-protein] synthase (n-C12:0) | Decanoyl-ACP (n-C10:0ACP) + H+ + Malonyl-[acyl-carrier protein] => 3-Oxododecanoyl-[acyl-carrier protein] + acyl carrier protein + CO2 | cytosol | 2.3.1.41 | g.207264.CDS.1001 and g.207264.CDS.1220 | -
3OAR120: 3-oxoacyl-[acyl-carrier-protein] reductase (n-C12:0) | 3-Oxododecanoyl-[acyl-carrier protein] + H+ + NADPH <=> (R)-3-Hydroxydodecanoyl-[acyl-carrier protein] + NADP+ | cytosol | 1.1.1.100 | g.207264.CDS.1832 or g.207264.CDS.3479 or g.207264.CDS.397 or g.207264.CDS.3767 or g.207264.CDS.1037 or g.207264.CDS.2603 or g.207264.CDS.2953 or g.207264.CDS.1502 or g.207264.CDS.2941 or g.207264.CDS.3102 or g.207264.CDS.1346 or g.207264.CDS.2797 | -
3HAD120: 3-hydroxyacyl-[acyl-carrier-protein] dehydratase (n-C12:0) | (R)-3-Hydroxydodecanoyl-[acyl-carrier protein] => H2O + trans-Dodec-2-enoyl-[acyl-carrier protein] | cytosol | 4.2.1.59 | g.207264.CDS.1601 | -
3OAS121: 3-oxoacyl-[acyl-carrier-protein] synthase (n-C12:1) | cis-dec-3-enoyl-[acyl-carrier protein] (n-C10:1) + H+ + Malonyl-[acyl-carrier protein] => 3-oxo-cis-dodec-5-enoyl-[acyl-carrier protein] + acyl carrier protein + CO2 | cytosol | 2.3.1.41 | - | -
3OAS12M13: 12-methyl-tridecanoyl-ACPmalonyl-[acyl-carrier-protein] C-acyltransferase (decarboxylating) | 12-methyl-tridecanoyl-ACP + H+ + Malonyl-[acyl-carrier protein] => 14-methyl-3-oxo-pentadecanoyl-ACP + acyl carrier protein + CO2 | cytosol | 2.3.1.41 | g.207264.CDS.1220 and g.207264.CDS.1001 | -
3OAR14M15: 14-methyl-3-oxo-pentadecanoyl-ACPNADP+ oxidoreductase | 14-methyl-3-oxo-pentadecanoyl-ACP + H+ + NADPH <=> 14-methyl-3-hydroxy-pentadecanoyl-ACP + NADP+ | cytosol | 1.1.1.100 | g.207264.CDS.3102 or g.207264.CDS.2941 or g.207264.CDS.2953 or g.207264.CDS.1502 or g.207264.CDS.2797 or g.207264.CDS.1346 or g.207264.CDS.1832 or g.207264.CDS.2603 or g.207264.CDS.3767 or g.207264.CDS.1037 or g.207264.CDS.397 or g.207264.CDS.3479 | -
3HAD14M15: 14-methyl-3-hydroxy-pentadecanoyl-ACP hydro-lyase | 14-methyl-3-hydroxy-pentadecanoyl-ACP => 14-methyl-trans-pentadec-2-enoyl-ACP + H2O | cytosol | 4.2.1.59 | g.207264.CDS.1601 | -
3OAS140: 3-oxoacyl-[acyl-carrier-protein] synthase (n-C14:0) | Dodecanoyl-ACP (n-C12:0ACP) + H+ + Malonyl-[acyl-carrier protein] => 3-Oxotetradecanoyl-[acyl-carrier protein] + acyl carrier protein + CO2 | cytosol | 2.3.1.41 | g.207264.CDS.1220 and g.207264.CDS.1001 | -
3OAR140: 3-oxoacyl-[acyl-carrier-protein] reductase (n-C14:0) | 3-Oxotetradecanoyl-[acyl-carrier protein] + H+ + NADPH <=> (R)-3-Hydroxytetradecanoyl-[acyl-carrier protein] + NADP+ | cytosol | 1.1.1.100 | g.207264.CDS.1832 or g.207264.CDS.397 or g.207264.CDS.3479 or g.207264.CDS.2603 or g.207264.CDS.3767 or g.207264.CDS.1037 or g.207264.CDS.1502 or g.207264.CDS.2953 or g.207264.CDS.3102 or g.207264.CDS.2941 or g.207264.CDS.1346 or g.207264.CDS.2797 | -
3HAD140: 3-hydroxyacyl-[acyl-carrier-protein] dehydratase (n-C14:0) | (R)-3-Hydroxytetradecanoyl-[acyl-carrier protein] => H2O + trans-Tetradec-2-enoyl-[acyl-carrier protein] | cytosol | 4.2.1.59 | g.207264.CDS.1601 | -
3OAS160: 3-oxoacyl-[acyl-carrier-protein] synthase (n-C16:0) | H+ + Malonyl-[acyl-carrier protein] + Myristoyl-ACP (n-C14:0ACP) => 3-Oxohexadecanoyl-[acyl-carrier protein] + acyl carrier protein + CO2 | cytosol | 2.3.1.41 | g.207264.CDS.1001 and g.207264.CDS.1220 | -
3OAR160: 3-oxoacyl-[acyl-carrier-protein] reductase (n-C16:0) | 3-Oxohexadecanoyl-[acyl-carrier protein] + H+ + NADPH <=> R-3-hydroxypalmitoyl-[acyl-carrier protein] + NADP+ | cytosol | 1.1.1.100 | g.207264.CDS.1346 or g.207264.CDS.2797 or g.207264.CDS.2953 or g.207264.CDS.1502 or g.207264.CDS.2941 or g.207264.CDS.3102 or g.207264.CDS.3479 or g.207264.CDS.397 or g.207264.CDS.1037 or g.207264.CDS.3767 or g.207264.CDS.2603 or g.207264.CDS.1832 | -
3HAD160: 3-hydroxyacyl-[acyl-carrier-protein] dehydratase (n-C16:0) | R-3-hydroxypalmitoyl-[acyl-carrier protein] => H2O + trans-Hexadec-2-enoyl-[acyl-carrier protein] | cytosol | 4.2.1.59 | g.207264.CDS.1601 | -
3OAS161: 3-oxoacyl-[acyl-carrier-protein] synthase (n-C16:1) | H+ + Malonyl-[acyl-carrier protein] + cis-tetradec-7-enoyl-[acyl-carrier protein] (n-C14:1) => 3-oxo-cis-palm-9-eoyl-[acyl-carrier protein] + acyl carrier protein + CO2 | cytosol | 2.3.1.41 | - | -
3OAS180: 3-oxoacyl-[acyl-carrier-protein] synthase (n-C18:0) | H+ + Malonyl-[acyl-carrier protein] + Palmitoyl-ACP (n-C16:0ACP) => 3-Oxooctadecanoyl-[acyl-carrier protein] + acyl carrier protein + CO2 | cytosol | 2.3.1.41 | g.207264.CDS.1001 and g.207264.CDS.1220 | -
3OAR180: 3-oxoacyl-[acyl-carrier-protein] reductase (n-C18:0) | 3-Oxooctadecanoyl-[acyl-carrier protein] + H+ + NADPH <=> (R)-3-Hydroxyoctadecanoyl-[acyl-carrier protein] + NADP+ | cytosol | 1.1.1.100 | g.207264.CDS.3767 or g.207264.CDS.1037 or g.207264.CDS.2603 or g.207264.CDS.3479 or g.207264.CDS.397 or g.207264.CDS.1832 or g.207264.CDS.2797 or g.207264.CDS.1346 or g.207264.CDS.2941 or g.207264.CDS.3102 or g.207264.CDS.2953 or g.207264.CDS.1502 | -
3HAD180: 3-hydroxyacyl-[acyl-carrier-protein] dehydratase (n-C18:0) | (R)-3-Hydroxyoctadecanoyl-[acyl-carrier protein] => H2O + trans-octadec-2-enoyl-[acyl-carrier protein] | cytosol | 4.2.1.59 | g.207264.CDS.1601 | -
3OAS181: 3-oxoacyl-[acyl-carrier-protein] synthase (n-C18:1) | H+ + cis-hexadec-9-enoyl-[acyl-carrier protein] (n-C16:1) + Malonyl-[acyl-carrier protein] => 3-oxo-cis-vacc-11-enoyl-[acyl-carrier protein] + acyl carrier protein + CO2 | cytosol | 2.3.1.41 | - | -
3OAS2M3: 2-methylpropionyl-ACPmalonyl-[acyl-carrier-protein] C-acyltransferase (decarboxylating) | 2-methylpropionyl-ACP,isobutyryl-ACP + H+ + Malonyl-[acyl-carrier protein] => 4-methyl-3-oxo-pentanoyl-ACP + acyl carrier protein + CO2 | cytosol | 2.3.1.41 | g.207264.CDS.1220 and g.207264.CDS.1001 | -
3OAR4M5: 4-methyl-3-oxo-pentanoyl-ACPNADP+ oxidoreductase | 4-methyl-3-oxo-pentanoyl-ACP + H+ + NADPH <=> 4-methyl-3-hydroxy-pentanoyl-ACP + NADP+ | cytosol | 1.1.1.100 | g.207264.CDS.1502 or g.207264.CDS.2953 or g.207264.CDS.2941 or g.207264.CDS.3102 or g.207264.CDS.1346 or g.207264.CDS.2797 or g.207264.CDS.1832 or g.207264.CDS.3479 or g.207264.CDS.397 or g.207264.CDS.1037 or g.207264.CDS.3767 or g.207264.CDS.2603 | -
3HAD4M5: 4-methyl-3-hydroxy-pentanoyl-ACP hydro-lyase | 4-methyl-3-hydroxy-pentanoyl-ACP => 4-methyl-trans-pent-2-enoyl-ACP + H2O | cytosol | 4.2.1.59 | g.207264.CDS.1601 | -
3OAS3M4: 3-methylbutanoyl-ACPmalonyl-[acyl-carrier-protein] C-acyltransferase (decarboxylating) | 3-methylbutanoyl-ACP,isovaleryl-ACP + H+ + Malonyl-[acyl-carrier protein] => 5-methyl-3-oxo-hexanoyl-ACP + acyl carrier protein + CO2 | cytosol | 2.3.1.41 | g.207264.CDS.1001 and g.207264.CDS.1220 | -
3OAR5M6: 5-methyl-3-oxo-hexanoyl-ACPNADP+ oxidoreductase | 5-methyl-3-oxo-hexanoyl-ACP + H+ + NADPH <=> 5-methyl-3-hydroxy-hexanoyl-ACP + NADP+ | cytosol | 1.1.1.100 | g.207264.CDS.3479 or g.207264.CDS.397 or g.207264.CDS.3767 or g.207264.CDS.1037 or g.207264.CDS.2603 or g.207264.CDS.1832 or g.207264.CDS.1346 or g.207264.CDS.2797 or g.207264.CDS.2953 or g.207264.CDS.1502 or g.207264.CDS.2941 or g.207264.CDS.3102 | -
3HAD5M6: 5-methyl-3-hydroxy-hexanoyl-ACP hydro-lyase | 5-methyl-3-hydroxy-hexanoyl-ACP => 5-methyl-trans-hex-2-enoyl-ACP + H2O | cytosol | 4.2.1.59 | g.207264.CDS.1601 | -
EAR5M6: 5mthex2eACP[c][e]:nad[c]P+ oxidoreductase (A-specific) | 5-methyl-trans-hex-2-enoyl-ACP + H+ + NADPH => 5-methyl-hexanoyl-ACP + NADP+ | cytosol | 1.3.1.10 | - | -
3OAS5M6: 5-methyl-hexanoyl-ACPmalonyl-[acyl-carrier-protein] C-acyltransferase (decarboxylating) | 5-methyl-hexanoyl-ACP + H+ + Malonyl-[acyl-carrier protein] => 7-methyl-3-oxo-octanoyl-ACP + acyl carrier protein + CO2 | cytosol | 2.3.1.41 | g.207264.CDS.1220 and g.207264.CDS.1001 | -
3OAR7M8: 7-methyl-3-oxo-octanoyl-ACPNADP+ oxidoreductase | 7-methyl-3-oxo-octanoyl-ACP + H+ + NADPH <=> 7-methyl-3-hydroxy-octanoyl-ACP + NADP+ | cytosol | 1.1.1.100 | g.207264.CDS.2797 or g.207264.CDS.1346 or g.207264.CDS.3102 or g.207264.CDS.2941 or g.207264.CDS.2953 or g.207264.CDS.1502 or g.207264.CDS.2603 or g.207264.CDS.1037 or g.207264.CDS.3767 or g.207264.CDS.397 or g.207264.CDS.3479 or g.207264.CDS.1832 | -
3HAD7M8: 7-methyl-3-hydroxy-octanoyl-ACP hydro-lyase | 7-methyl-3-hydroxy-octanoyl-ACP => 7-methyl-trans-oct-2-enoyl-ACP + H2O | cytosol | 4.2.1.59 | g.207264.CDS.1601 | -
EAR7M8: 7mtoct2eACP[c][e]:nad[c]P+ oxidoreductase (A-specific) | 7-methyl-trans-oct-2-enoyl-ACP + H+ + NADPH => 7-methyl-octanoyl-ACP + NADP+ | cytosol | 1.3.1.10 | - | -
3OAS7M8: 7-methyl-octanoyl-ACPmalonyl-[acyl-carrier-protein] C-acyltransferase (decarboxylating) | 7-methyl-octanoyl-ACP + H+ + Malonyl-[acyl-carrier protein] => 9-methyl-3-oxo-decanoyl-ACP + acyl carrier protein + CO2 | cytosol | 2.3.1.41 | g.207264.CDS.1220 and g.207264.CDS.1001 | -
3OAR9M10: 9-methyl-3-oxo-decanoyl-ACPNADP+ oxidoreductase | 9-methyl-3-oxo-decanoyl-ACP + H+ + NADPH <=> 9-methyl-3-hydroxy-decanoyl-ACP + NADP+ | cytosol | 1.1.1.100 | g.207264.CDS.2953 or g.207264.CDS.1502 or g.207264.CDS.3102 or g.207264.CDS.2941 or g.207264.CDS.1346 or g.207264.CDS.2797 or g.207264.CDS.1832 or g.207264.CDS.397 or g.207264.CDS.3479 or g.207264.CDS.2603 or g.207264.CDS.3767 or g.207264.CDS.1037 | -
3HAD9M10: 9-methyl-3-hydroxy-decanoyl-ACP hydro-lyase | 9-methyl-3-hydroxy-decanoyl-ACP => 9-methyl-trans-dec-2-enoyl-ACP + H2O | cytosol | 4.2.1.59 | g.207264.CDS.1601 | -
EAR9M10x: 9-methyl-trans-dec-2-enoyl-ACPNAD+ oxidoreductase (A-specific) | 9-methyl-trans-dec-2-enoyl-ACP + H+ + NADH => 9-methyl-decanoyl-ACP + NAD+ | cytosol | 1.3.1.9 | - | -
3OAS9M10: 9-methyl-decanoyl-ACPmalonyl-[acyl-carrier-protein] C-acyltransferase (decarboxylating) | 9-methyl-decanoyl-ACP + H+ + Malonyl-[acyl-carrier protein] => 11-methyl-3-oxo-dodecanoyl-ACP + acyl carrier protein + CO2 | cytosol | 2.3.1.41 | g.207264.CDS.1001 and g.207264.CDS.1220 | -
3OAR11M12: 11-methyl-3-oxo-dodecanoyl-ACPNADP+ oxidoreductase | 11-methyl-3-oxo-dodecanoyl-ACP + H+ + NADPH <=> 11-methyl-3-hydroxy-dodecanoyl-ACP + NADP+ | cytosol | 1.1.1.100 | g.207264.CDS.3102 or g.207264.CDS.2941 or g.207264.CDS.2953 or g.207264.CDS.1502 or g.207264.CDS.2797 or g.207264.CDS.1346 or g.207264.CDS.1832 or g.207264.CDS.2603 or g.207264.CDS.3767 or g.207264.CDS.1037 or g.207264.CDS.397 or g.207264.CDS.3479 | -
3HAD11M12: 11-methyl-3-hydroxy-dodecanoyl-ACP hydro-lyase | 11-methyl-3-hydroxy-dodecanoyl-ACP => 11-methyl-trans-dodec-2-enoyl-ACP + H2O | cytosol | 4.2.1.59 | g.207264.CDS.1601 | -
EAR11M12x: 11-methyl-trans-dodec-2-enoyl-ACPNAD+ oxidoreductase (A-specific) | 11-methyl-trans-dodec-2-enoyl-ACP + H+ + NADH => 11-methyl-dodecanoyl-ACP + NAD+ | cytosol | 1.3.1.9 | - | -
3OAS11M12: 11-methyl-dodecanoyl-ACPmalonyl-[acyl-carrier-protein] C-acyltransferase (decarboxylating) | 11-methyl-dodecanoyl-ACP + H+ + Malonyl-[acyl-carrier protein] => 13-methyl-3-oxo-tetra-decanoyl-ACP + acyl carrier protein + CO2 | cytosol | 2.3.1.41 | g.207264.CDS.1220 and g.207264.CDS.1001 | -
3OAR13M14: 13-methyl-3-oxo-tetra-decanoyl-ACPNADP+ oxidoreductase | 13-methyl-3-oxo-tetra-decanoyl-ACP + H+ + NADPH <=> 13-methyl-3-hydroxy-tetra-decanoyl-ACP + NADP+ | cytosol | 1.1.1.100 | g.207264.CDS.2953 or g.207264.CDS.1502 or g.207264.CDS.3102 or g.207264.CDS.2941 or g.207264.CDS.1346 or g.207264.CDS.2797 or g.207264.CDS.1832 or g.207264.CDS.397 or g.207264.CDS.3479 or g.207264.CDS.2603 or g.207264.CDS.1037 or g.207264.CDS.3767 | -
3HAD13M14: 13-methyl-3-hydroxy-tetra-decanoyl-ACP hydro-lyase | 13-methyl-3-hydroxy-tetra-decanoyl-ACP => 13-methyl-trans-tetra-dec-2-enoyl-ACP + H2O | cytosol | 4.2.1.59 | g.207264.CDS.1601 | -
EAR13M14x: 13-methyl-trans-tetra-dec-2-enoyl-ACPNAD+ oxidoreductase (A-specific) | 13-methyl-trans-tetra-dec-2-enoyl-ACP + H+ + NADH => 13-methyl-tetra-decanoyl-ACP + NAD+ | cytosol | 1.3.1.9 | - | -
3OAS13M14: 13-methyl-tetra-decanoyl-ACPmalonyl-[acyl-carrier-protein] C-acyltransferase (decarboxylating) | 13-methyl-tetra-decanoyl-ACP + H+ + Malonyl-[acyl-carrier protein] => 15-methyl-3-oxo-hexa-decanoyl-ACP + acyl carrier protein + CO2 | cytosol | 2.3.1.41 | g.207264.CDS.1001 and g.207264.CDS.1220 | -
3OAR15M16: 15-methyl-3-oxo-hexa-decanoyl-ACPNADP+ oxidoreductase | 15-methyl-3-oxo-hexa-decanoyl-ACP + H+ + NADPH <=> 15-methyl-3-hydroxy-hexa-decanoyl-ACP + NADP+ | cytosol | 1.1.1.100 | g.207264.CDS.2953 or g.207264.CDS.1502 or g.207264.CDS.3102 or g.207264.CDS.2941 or g.207264.CDS.1346 or g.207264.CDS.2797 or g.207264.CDS.1832 or g.207264.CDS.397 or g.207264.CDS.3479 or g.207264.CDS.2603 or g.207264.CDS.1037 or g.207264.CDS.3767 | -
3HAD15M16: 15-methyl-3-hydroxy-hexa-decanoyl-ACP hydro-lyase | 15-methyl-3-hydroxy-hexa-decanoyl-ACP => 15-methyl-trans-hexa-dec-2-enoyl-ACP + H2O | cytosol | 4.2.1.59 | g.207264.CDS.1601 | -
EAR15M16x: 15-methyl-trans-hexa-dec-2-enoyl-ACPNAD+ oxidoreductase (A-specific) | 15-methyl-trans-hexa-dec-2-enoyl-ACP + H+ + NADH => 15-methyl-hexa-decanoyl-ACP + NAD+ | cytosol | 1.3.1.9 | - | -
3OAS4M3O6: 4-methyl-3-oxo-hexanoyl-ACPmalonyl-[acyl-carrier-protein] C-acyltransferase (decarboxylating) | 2-methylbutanoyl-ACP,2-methylbutyryl-ACP + H+ + Malonyl-[acyl-carrier protein] => 4-methyl-3-oxo-hexanoyl-ACP + acyl carrier protein + CO2 | cytosol | 2.3.1.41 | g.207264.CDS.1220 and g.207264.CDS.1001 | -
3OAR4M6: 4-methyl-3-oxo-hexanoyl-ACPNADP+ oxidoreductase | 4-methyl-3-oxo-hexanoyl-ACP + H+ + NADPH <=> 4-methyl-3-hydroxy-hexanoyl-ACP + NADP+ | cytosol | 1.1.1.100 | g.207264.CDS.1832 or g.207264.CDS.3767 or g.207264.CDS.1037 or g.207264.CDS.2603 or g.207264.CDS.3479 or g.207264.CDS.397 or g.207264.CDS.2941 or g.207264.CDS.3102 or g.207264.CDS.1502 or g.207264.CDS.2953 or g.207264.CDS.2797 or g.207264.CDS.1346 | -
3HAD4M6: 4-methyl-3-hydroxy-hexanoyl-ACP hydro-lyase | 4-methyl-3-hydroxy-hexanoyl-ACP => 4-methyl-trans-hex-2-enoyl-ACP + H2O | cytosol | 4.2.1.59 | g.207264.CDS.1601 | -
EAR4M6: 4mthex2eACP[c][e]:nad[c]P+ oxidoreductase (A-specific) | 4-methyl-trans-hex-2-enoyl-ACP + H+ + NADPH => 4-methyl-hexanoyl-ACP + NADP+ | cytosol | 1.3.1.10 | - | -
3OAS4M6: 4-methyl-hexanoyl-ACPmalonyl-[acyl-carrier-protein] C-acyltransferase (decarboxylating) | 4-methyl-hexanoyl-ACP + H+ + Malonyl-[acyl-carrier protein] => 6-methyl-3-oxo-octanoyl-ACP + acyl carrier protein + CO2 | cytosol | 2.3.1.41 | g.207264.CDS.1001 and g.207264.CDS.1220 | -
3OAR6M8: 6-methyl-3-oxo-octanoyl-ACPNADP+ oxidoreductase | 6-methyl-3-oxo-octanoyl-ACP + H+ + NADPH <=> 6-methyl-3-hydroxy-octanoyl-ACP + NADP+ | cytosol | 1.1.1.100 | g.207264.CDS.1832 or g.207264.CDS.2603 or g.207264.CDS.3767 or g.207264.CDS.1037 or g.207264.CDS.397 or g.207264.CDS.3479 or g.207264.CDS.3102 or g.207264.CDS.2941 or g.207264.CDS.2953 or g.207264.CDS.1502 or g.207264.CDS.2797 or g.207264.CDS.1346 | -
3HAD6M8: 6-methyl-3-hydroxy-octanoyl-ACP hydro-lyase | 6-methyl-3-hydroxy-octanoyl-ACP => 6-methyl-trans-oct-2-enoyl-ACP + H2O | cytosol | 4.2.1.59 | g.207264.CDS.1601 | -
EAR6M8x: 6-methyl-trans-oct-2-enoyl-ACPNAD+ oxidoreductase (A-specific) | 6-methyl-trans-oct-2-enoyl-ACP + H+ + NADH => 6-methyl-octanoyl-ACP + NAD+ | cytosol | 1.3.1.9 | - | -
3OAS6M8: 6-methyl-octanoyl-ACPmalonyl-[acyl-carrier-protein] C-acyltransferase (decarboxylating) | 6-methyl-octanoyl-ACP + H+ + Malonyl-[acyl-carrier protein] => 8-methyl-3-oxo-decanoyl-ACP + acyl carrier protein + CO2 | cytosol | 2.3.1.41 | g.207264.CDS.1001 and g.207264.CDS.1220 | -
3OAR8M10: 8-methyl-3-oxo-decanoyl-ACPNADP+ oxidoreductase | 8-methyl-3-oxo-decanoyl-ACP + H+ + NADPH <=> 8-methyl-3-hydroxy-decanoyl-ACP + NADP+ | cytosol | 1.1.1.100 | g.207264.CDS.2603 or g.207264.CDS.3767 or g.207264.CDS.1037 or g.207264.CDS.397 or g.207264.CDS.3479 or g.207264.CDS.1832 or g.207264.CDS.2797 or g.207264.CDS.1346 or g.207264.CDS.3102 or g.207264.CDS.2941 or g.207264.CDS.2953 or g.207264.CDS.1502 | -
3HAD8M10: 8-methyl-3-hydroxy-decanoyl-ACP hydro-lyase | 8-methyl-3-hydroxy-decanoyl-ACP => 8-methyl-trans-dec-2-enoyl-ACP + H2O | cytosol | 4.2.1.59 | g.207264.CDS.1601 | -
EAR8M10x: 8-methyl-trans-dec-2-enoyl-ACPNAD+ oxidoreductase (A-specific) | 8-methyl-trans-dec-2-enoyl-ACP + H+ + NADH => 8-methyl-decanoyl-ACP + NAD+ | cytosol | 1.3.1.9 | - | -
3OAS8M10: 8-methyl-decanoyl-ACPmalonyl-[acyl-carrier-protein] C-acyltransferase (decarboxylating) | 8-methyl-decanoyl-ACP + H+ + Malonyl-[acyl-carrier protein] => 10-methyl-3-oxo-dodecanoyl-ACP + acyl carrier protein + CO2 | cytosol | 2.3.1.41 | g.207264.CDS.1001 and g.207264.CDS.1220 | -
3OAR10M12: 10-methyl-3-oxo-dodecanoyl-ACPNADP+ oxidoreductase | 10-methyl-3-oxo-dodecanoyl-ACP + H+ + NADPH <=> 10-methyl-3-hydroxy-dodecanoyl-ACP + NADP+ | cytosol | 1.1.1.100 | g.207264.CDS.1832 or g.207264.CDS.2603 or g.207264.CDS.3767 or g.207264.CDS.1037 or g.207264.CDS.397 or g.207264.CDS.3479 or g.207264.CDS.3102 or g.207264.CDS.2941 or g.207264.CDS.2953 or g.207264.CDS.1502 or g.207264.CDS.2797 or g.207264.CDS.1346 | -
3HAD10M12: 10-methyl-3-hydroxy-dodecanoyl-ACP hydro-lyase | 10-methyl-3-hydroxy-dodecanoyl-ACP => 10-methyl-trans-dodec-2-enoyl-ACP + H2O | cytosol | 4.2.1.59 | g.207264.CDS.1601 | -
EAR10M12: 10mtddec2eACP[c][e]:nad[c]P+ oxidoreductase (A-specific) | 10-methyl-trans-dodec-2-enoyl-ACP + H+ + NADPH => 10-methyl-dodecanoyl-ACP + NADP+ | cytosol | 1.3.1.10 | - | -
3OAS10M12: 10-methyl-dodecanoyl-ACPmalonyl-[acyl-carrier-protein] C-acyltransferase (decarboxylating) | 10-methyl-dodecanoyl-ACP + H+ + Malonyl-[acyl-carrier protein] => 12-methyl-3-oxo-tetra-decanoyl-ACP + acyl carrier protein + CO2 | cytosol | 2.3.1.41 | g.207264.CDS.1220 and g.207264.CDS.1001 | -
3OAR12M14: 12-methyl-3-oxo-tetra-decanoyl-ACPNADP+ oxidoreductase | 12-methyl-3-oxo-tetra-decanoyl-ACP + H+ + NADPH <=> 12-methyl-3-hydroxy-tetra-decanoyl-ACP + NADP+ | cytosol | 1.1.1.100 | g.207264.CDS.1832 or g.207264.CDS.3479 or g.207264.CDS.397 or g.207264.CDS.1037 or g.207264.CDS.3767 or g.207264.CDS.2603 or g.207264.CDS.1502 or g.207264.CDS.2953 or g.207264.CDS.2941 or g.207264.CDS.3102 or g.207264.CDS.1346 or g.207264.CDS.2797 | -
3HAD12M14: 12-methyl-3-hydroxy-tetra-decanoyl-ACP hydro-lyase | 12-methyl-3-hydroxy-tetra-decanoyl-ACP => 12-methyl-trans-tetra-dec-2-enoyl-ACP + H2O | cytosol | 4.2.1.59 | g.207264.CDS.1601 | -
EAR12M14x: 12-methyl-trans-tetra-dec-2-enoyl-ACPNAD+ oxidoreductase (A-specific) | 12-methyl-trans-tetra-dec-2-enoyl-ACP + H+ + NADH => 12-methyl-tetra-decanoyl-ACP + NAD+ | cytosol | 1.3.1.9 | - | -
3OAS12M14: 12-methyl-tetra-decanoyl-ACPmalonyl-[acyl-carrier-protein] C-acyltransferase (decarboxylating) | 12-methyl-tetra-decanoyl-ACP + H+ + Malonyl-[acyl-carrier protein] => 14-methyl-3-oxo-hexa-decanoyl-ACP + acyl carrier protein + CO2 | cytosol | 2.3.1.41 | g.207264.CDS.1001 and g.207264.CDS.1220 | -
3OAR14M16: 14-methyl-3-oxo-hexa-decanoyl-ACPNADP+ oxidoreductase | 14-methyl-3-oxo-hexa-decanoyl-ACP + H+ + NADPH <=> 14-methyl-3-hydroxy-hexa-decanoyl-ACP + NADP+ | cytosol | 1.1.1.100 | g.207264.CDS.1832 or g.207264.CDS.397 or g.207264.CDS.3479 or g.207264.CDS.2603 or g.207264.CDS.3767 or g.207264.CDS.1037 or g.207264.CDS.1502 or g.207264.CDS.2953 or g.207264.CDS.3102 or g.207264.CDS.2941 or g.207264.CDS.1346 or g.207264.CDS.2797 | -
3HAD14M16: 14-methyl-3-hydroxy-hexa-decanoyl-ACP hydro-lyase | 14-methyl-3-hydroxy-hexa-decanoyl-ACP => 14-methyl-trans-hexa-dec-2-enoyl-ACP + H2O | cytosol | 4.2.1.59 | g.207264.CDS.1601 | -
EAR14M16: 14mtpalm2eACP[c][e]:nad[c]P+ oxidoreductase (A-specific) | 14-methyl-trans-hexa-dec-2-enoyl-ACP + H+ + NADPH => 14-methyl-hexa-decanoyl-ACP + NADP+ | cytosol | 1.3.1.10 | - | -
3OAS4M5: 4-methyl-pentanoyl-ACPmalonyl-[acyl-carrier-protein] C-acyltransferase (decarboxylating) | 4-methyl-pentanoyl-ACP + H+ + Malonyl-[acyl-carrier protein] => 6-methyl-3-oxo-heptanoyl-ACP + acyl carrier protein + CO2 | cytosol | 2.3.1.41 | g.207264.CDS.1220 and g.207264.CDS.1001 | -
3OAR6M7: 6-methyl-3-oxo-heptanoyl-ACPNADP+ oxidoreductase | 6-methyl-3-oxo-heptanoyl-ACP + H+ + NADPH <=> 6-methyl-3-hydroxy-heptanoyl-ACP + NADP+ | cytosol | 1.1.1.100 | g.207264.CDS.1832 or g.207264.CDS.3479 or g.207264.CDS.397 or g.207264.CDS.3767 or g.207264.CDS.1037 or g.207264.CDS.2603 or g.207264.CDS.1502 or g.207264.CDS.2953 or g.207264.CDS.2941 or g.207264.CDS.3102 or g.207264.CDS.1346 or g.207264.CDS.2797 | -
3HAD6M7: 6-methyl-3-hydroxy-heptanoyl-ACP hydro-lyase | 6-methyl-3-hydroxy-heptanoyl-ACP => 6-methyl-trans-hept-2-enoyl-ACP + H2O | cytosol | 4.2.1.59 | g.207264.CDS.1601 | -
3OAS60: 3-oxoacyl-[acyl-carrier-protein] synthase (n-C6:0) | Butyryl-ACP (n-C4:0ACP) + H+ + Malonyl-[acyl-carrier protein] => 3-Oxohexanoyl-[acyl-carrier protein] + acyl carrier protein + CO2 | cytosol | 2.3.1.41 | g.207264.CDS.1220 and g.207264.CDS.1001 | -
3OAR60: 3-oxoacyl-[acyl-carrier-protein] reductase (n-C6:0) | 3-Oxohexanoyl-[acyl-carrier protein] + H+ + NADPH <=> (R)-3-Hydroxyhexanoyl-[acyl-carrier protein] + NADP+ | cytosol | 1.1.1.100 | g.207264.CDS.3767 or g.207264.CDS.1037 or g.207264.CDS.2603 or g.207264.CDS.3479 or g.207264.CDS.397 or g.207264.CDS.1832 or g.207264.CDS.2797 or g.207264.CDS.1346 or g.207264.CDS.2941 or g.207264.CDS.3102 or g.207264.CDS.2953 or g.207264.CDS.1502 | -
3HAD60: 3-hydroxyacyl-[acyl-carrier-protein] dehydratase (n-C6:0) | (R)-3-Hydroxyhexanoyl-[acyl-carrier protein] => H2O + trans-Hex-2-enoyl-[acyl-carrier protein] | cytosol | 4.2.1.59 | g.207264.CDS.1601 | -
3OAS6M7: 6-methyl-heptanoyl-ACPmalonyl-[acyl-carrier-protein] C-acyltransferase (decarboxylating) | 6-methyl-heptanoyl-ACP + H+ + Malonyl-[acyl-carrier protein] => 8-methyl-3-oxo-nonanoyl-ACP + acyl carrier protein + CO2 | cytosol | 2.3.1.41 | g.207264.CDS.1001 and g.207264.CDS.1220 | -
3OAR8M9: 8-methyl-3-oxo-nonanoyl-ACPNADP+ oxidoreductase | 8-methyl-3-oxo-nonanoyl-ACP + H+ + NADPH <=> 8-methyl-3-hydroxy-nonanoyl-ACP + NADP+ | cytosol | 1.1.1.100 | g.207264.CDS.2797 or g.207264.CDS.1346 or g.207264.CDS.3102 or g.207264.CDS.2941 or g.207264.CDS.2953 or g.207264.CDS.1502 or g.207264.CDS.2603 or g.207264.CDS.3767 or g.207264.CDS.1037 or g.207264.CDS.397 or g.207264.CDS.3479 or g.207264.CDS.1832 | -
3HAD8M9: 8-methyl-3-hydroxy-nonanoyl-ACP hydro-lyase | 8-methyl-3-hydroxy-nonanoyl-ACP => 8-methyl-trans-non-2-enoyl-ACP + H2O | cytosol | 4.2.1.59 | g.207264.CDS.1601 | -
3OAS80: 3-oxoacyl-[acyl-carrier-protein] synthase (n-C8:0) | H+ + Hexanoyl-ACP (n-C6:0ACP) + Malonyl-[acyl-carrier protein] => 3-Oxooctanoyl-[acyl-carrier protein] + acyl carrier protein + CO2 | cytosol | 2.3.1.41 | g.207264.CDS.1220 and g.207264.CDS.1001 | -
3OAR80: 3-oxoacyl-[acyl-carrier-protein] reductase (n-C8:0) | 3-Oxooctanoyl-[acyl-carrier protein] + H+ + NADPH <=> (R)-3-Hydroxyoctanoyl-[acyl-carrier protein] + NADP+ | cytosol | 1.1.1.100 | g.207264.CDS.3102 or g.207264.CDS.2941 or g.207264.CDS.1502 or g.207264.CDS.2953 or g.207264.CDS.2797 or g.207264.CDS.1346 or g.207264.CDS.1832 or g.207264.CDS.2603 or g.207264.CDS.3767 or g.207264.CDS.1037 or g.207264.CDS.397 or g.207264.CDS.3479 | -
3HAD80: 3-hydroxyacyl-[acyl-carrier-protein] dehydratase (n-C8:0) | (R)-3-Hydroxyoctanoyl-[acyl-carrier protein] => H2O + trans-Oct-2-enoyl-[acyl-carrier protein] | cytosol | 4.2.1.59 | g.207264.CDS.1601 | -
3OAS8M9: 8-methyl-nonanoyl-ACPmalonyl-[acyl-carrier-protein] C-acyltransferase (decarboxylating) | 8-methyl-nonanoyl-ACP + H+ + Malonyl-[acyl-carrier protein] => 10-methyl-3-oxo-undecanoyl-ACP + acyl carrier protein + CO2 | cytosol | 2.3.1.41 | g.207264.CDS.1220 and g.207264.CDS.1001 | -
3OAR10M11: 10-methyl-3-oxo-undecanoyl-ACPNADP+ oxidoreductase | 10-methyl-3-oxo-undecanoyl-ACP + H+ + NADPH <=> 10-methyl-3-hydroxy-undecanoyl-ACP + NADP+ | cytosol | 1.1.1.100 | g.207264.CDS.1502 or g.207264.CDS.2953 or g.207264.CDS.3102 or g.207264.CDS.2941 or g.207264.CDS.1346 or g.207264.CDS.2797 or g.207264.CDS.1832 or g.207264.CDS.397 or g.207264.CDS.3479 or g.207264.CDS.2603 or g.207264.CDS.1037 or g.207264.CDS.3767 | -
3HAD10M11: 10-methyl-3-hydroxy-undecanoyl-ACP hydro-lyase | 10-methyl-3-hydroxy-undecanoyl-ACP => 10-methyl-trans-undec-2-enoyl-ACP + H2O | cytosol | 4.2.1.59 | g.207264.CDS.1601 | -
EAR121x: enoyl-[acyl-carrier-protein] reductase (NADH) (n-C12:1) | H+ + NADH + trans-3-cis-5-dodecenoyl-[acyl-carrier protein] => cis-dodec-5-enoyl-[acyl-carrier protein] (n-C12:1) + NAD+ | cytosol | 1.3.1.9 | - | -
3OAS141: 3-oxoacyl-[acyl-carrier-protein] synthase (n-C14:1) | cis-dodec-5-enoyl-[acyl-carrier protein] (n-C12:1) + H+ + Malonyl-[acyl-carrier protein] => 3-oxo-cis-myristol-7-eoyl-[acyl-carrier protein] + acyl carrier protein + CO2 | cytosol | 2.3.1.41 | - | -
ECOAH1R: 3-hydroxyacyl-CoA ((R)-3-hydroxybutanoyl-CoA) | (R)-3-hydroxybutanoyl-CoA(4-) <=> crotonoyl-CoA(4-) + H2O | cytosol | 4.2.1.55 | g.207264.CDS.3117 | -
FACOAL140: fatty-acid--CoA ligase (tetradecanoate) | ATP + CoA + tetradecanoate (n-C14:0) <=> AMP + Diphosphate + Tetradecanoyl-CoA (n-C14:0CoA) | cytosol | - | g.207264.CDS.699 or g.207264.CDS.3543 or g.207264.CDS.2971 or g.207264.CDS.587 or g.207264.CDS.1754 | -
FACOAL160i: C160 Fatty Acid Activation | ATP + CoA + Hexadecanoate (n-C16:0) => AMP + Palmitoyl-CoA (n-C16:0CoA) + Diphosphate | cytosol | 6.2.1.3 | g.207264.CDS.699 or g.207264.CDS.2971 or g.207264.CDS.3543 or g.207264.CDS.587 or g.207264.CDS.1754 | -
FACOAL161: Fatty-Acid- Coenzyme A Ligase (Hexadecenoate) | ATP + CoA + Hexadecenoate (n-C16:1) <=> AMP + Hexadecenoyl-CoA (n-C16:1CoA) + Diphosphate | cytosol | - | g.207264.CDS.587 or g.207264.CDS.1754 or g.207264.CDS.699 or g.207264.CDS.3543 or g.207264.CDS.2971 | -
FACOAL180i: C180 Fatty Acid Activation | ATP + CoA + octadecanoate (n-C18:0) => AMP + Diphosphate + Stearoyl-CoA (n-C18:0CoA) | cytosol | 6.2.1.3 | g.207264.CDS.587 or g.207264.CDS.1754 or g.207264.CDS.699 or g.207264.CDS.2971 or g.207264.CDS.3543 | -
FACOAL181i: C181 Fatty Acid Activation | ATP + CoA + octadecenoate (n-C18:1) => AMP + Octadecenoyl-CoA (n-C18:1CoA) + Diphosphate | cytosol | 6.2.1.3 | g.207264.CDS.1754 or g.207264.CDS.587 or g.207264.CDS.3543 or g.207264.CDS.2971 or g.207264.CDS.699 | -
FACOALAI15: fatty-acid--CoA ligase (ANTEISO15) | ATP + CoA + Fatty acid (Anteiso-C15:0) <=> fa4coa,Anteiso-C15:0 CoA Anteisopentadecanoyl-CoA + AMP + Diphosphate | cytosol | 6.2.1.3 | g.207264.CDS.699 or g.207264.CDS.2971 or g.207264.CDS.3543 or g.207264.CDS.587 or g.207264.CDS.1754 | -
FACOALAI17: fatty-acid--CoA ligase (ANTEISO17) | ATP + CoA + Fatty acid (Anteiso-C17:0) <=> fa12coa,Anteiso-C17:0 CoA Anteisoheptadecanoyl-CoA + AMP + Diphosphate | cytosol | 6.2.1.3 | g.207264.CDS.699 or g.207264.CDS.2971 or g.207264.CDS.3543 or g.207264.CDS.587 or g.207264.CDS.1754 | -
FACOALI14: fatty-acid--CoA ligase (ISO14) | ATP + CoA + Fatty acid (Iso-C14:0) <=> AMP + fa1coa,Iso-C14:0 CoA Isotetradecanoyl-CoA + Diphosphate | cytosol | 6.2.1.3 | g.207264.CDS.587 or g.207264.CDS.1754 or g.207264.CDS.699 or g.207264.CDS.3543 or g.207264.CDS.2971 | -
FACOALI15: fatty-acid--CoA ligase (ISO15) | ATP + CoA + Fatty acid (Iso-C15:0) <=> AMP + fa3coa,Iso-C15:0 CoA Isopentadecanoyl-CoA + Diphosphate | cytosol | 6.2.1.3 | g.207264.CDS.1754 or g.207264.CDS.587 or g.207264.CDS.2971 or g.207264.CDS.3543 or g.207264.CDS.699 | -
FACOALI16: fatty-acid--CoA ligase (ISO16) | ATP + CoA + Fatty acid (iso-C16:0) <=> AMP + fa6coa,Iso-C16:0 CoA Isohexadecanoyl-CoA + Diphosphate | cytosol | 6.2.1.3 | g.207264.CDS.587 or g.207264.CDS.1754 or g.207264.CDS.699 or g.207264.CDS.3543 or g.207264.CDS.2971 | -
FACOALI17: fatty-acid--CoA ligase (ISO17) | ATP + CoA + Fatty acid (Iso-C17:0) <=> AMP + fa11coa, Iso-C17:0 CoA Isoheptadecanoyl-CoA + Diphosphate | cytosol | 6.2.1.3 | g.207264.CDS.699 or g.207264.CDS.3543 or g.207264.CDS.2971 or g.207264.CDS.587 or g.207264.CDS.1754 | -
HACD1: 3-hydroxyacyl-CoA dehydrogenase (acetoacetyl-CoA) | Acetoacetyl-CoA + H+ + NADH <=> (S)-3-hydroxybutanoyl-CoA(4-) + NAD+ | cytosol | 1.1.1.35 | ((g.207264.CDS.2879 or g.207264.CDS.2968) and unknown gene) or (g.207264.CDS.2968 or g.207264.CDS.2879) | -
HACD2: 3-hydroxyacyl-CoA dehydrogenase (3-oxohexanoyl-CoA) | 3-Oxohexanoyl-CoA + H+ + NADH <=> (S)-3-Hydroxyhexanoyl-CoA + NAD+ | cytosol | 1.1.1.35 | (unknown gene and (g.207264.CDS.2879 or g.207264.CDS.2968)) or (g.207264.CDS.2968 or g.207264.CDS.2879) | -
HACD3: 3-hydroxyacyl-CoA dehydrogenase (3-oxooctanoyl-CoA) | 3-Oxooctanoyl-CoA + H+ + NADH <=> (S)-3-Hydroxyoctanoyl-CoA + NAD+ | cytosol | 1.1.1.35 | ((g.207264.CDS.2879 or g.207264.CDS.2968) and unknown gene) or (g.207264.CDS.2968 or g.207264.CDS.2879) | -
HACD4: 3-hydroxyacyl-CoA dehydrogenase (3-oxodecanoyl-CoA) | 3-Oxodecanoyl-CoA + H+ + NADH <=> (S)-3-Hydroxydecanoyl-CoA + NAD+ | cytosol | 1.1.1.35 | (unknown gene and (g.207264.CDS.2879 or g.207264.CDS.2968)) or (g.207264.CDS.2968 or g.207264.CDS.2879) | -
HACD5: 3-hydroxyacyl-CoA dehydrogenase (3-oxododecanoyl-CoA) | 3-Oxododecanoyl-CoA + H+ + NADH <=> (S)-3-Hydroxydodecanoyl-CoA + NAD+ | cytosol | 1.1.1.35 | ((g.207264.CDS.2968 or g.207264.CDS.2879) and unknown gene) or (g.207264.CDS.2968 or g.207264.CDS.2879) | -
HACD6: 3-hydroxyacyl-CoA dehydrogenase (3-oxotetradecanoyl-CoA) | 3-Oxotetradecanoyl-CoA + H+ + NADH <=> (S)-3-Hydroxytetradecanoyl-CoA + NAD+ | cytosol | 1.1.1.35 | (unknown gene and (g.207264.CDS.2879 or g.207264.CDS.2968)) or (g.207264.CDS.2968 or g.207264.CDS.2879) | -
HACD7: 3-hydroxyacyl-CoA dehydrogenase (3-oxohexadecanoyl-CoA) | 3-oxopalmitoyl-CoA(4-) + H+ + NADH <=> (S)-3-Hydroxyhexadecanoyl-CoA + NAD+ | cytosol | 1.1.1.35 | (unknown gene and (g.207264.CDS.2879 or g.207264.CDS.2968)) or (g.207264.CDS.2879 or g.207264.CDS.2968) | -
HACD9: 3-hydroxyacyl-CoA dehydrogenase (2-Methylacetoacetyl-CoA) | (2S,3S)-3-hydroxy-2-methylbutanoyl-CoA(4-) + NAD+ <=> 2-methylacetoacetyl-CoA(4-) + H+ + NADH | cytosol | 1.1.1.35 | (unknown gene and (g.207264.CDS.2968 or g.207264.CDS.2879)) or (g.207264.CDS.2968 or g.207264.CDS.2879) | -
HADPCOADH3: 3-hydroxyadipyl-CoA dehydrogenase (NADH) | (3S)-3-Hydroxyadipyl-CoA + NAD+ => H+ + NADH + 3-Oxoadipyl-CoA | cytosol | 1.1.1.35 | (unknown gene and (g.207264.CDS.2968 or g.207264.CDS.2879)) or (g.207264.CDS.2968 or g.207264.CDS.2879) | -
KAS14: beta-ketoacyl-ACP synthase | Acetyl-ACP + H+ + Malonyl-[acyl-carrier protein] => acyl carrier protein + Acetoacetyl-ACP + CO2 | cytosol | 2.3.1.41 | g.207264.CDS.1220 and g.207264.CDS.1001 | -
3OAR40: 3-oxoacyl-[acyl-carrier-protein] reductase (n-C4:0) | Acetoacetyl-ACP + H+ + NADPH <=> (3R)-3-Hydroxyacyl-[acyl-carrier protein] + NADP+ | cytosol | 1.1.1.100 | g.207264.CDS.1832 or g.207264.CDS.3479 or g.207264.CDS.397 or g.207264.CDS.1037 or g.207264.CDS.3767 or g.207264.CDS.2603 or g.207264.CDS.2953 or g.207264.CDS.1502 or g.207264.CDS.2941 or g.207264.CDS.3102 or g.207264.CDS.1346 or g.207264.CDS.2797 | -
3HAD40: 3-hydroxyacyl-[acyl-carrier-protein] dehydratase (n-C4:0) | (3R)-3-Hydroxyacyl-[acyl-carrier protein] => But-2-enoyl-[acyl-carrier protein] + H2O | cytosol | 4.2.1.59 | g.207264.CDS.1601 | -

Genes: g.207264.CDS.1601, g.207264.CDS.2603, g.207264.CDS.3767, g.207264.CDS.1037, g.207264.CDS.397, g.207264.CDS.3479, g.207264.CDS.1832, g.207264.CDS.2797, g.207264.CDS.1346, g.207264.CDS.3102, g.207264.CDS.2941, g.207264.CDS.2953, g.207264.CDS.1502, g.207264.CDS.1220, g.207264.CDS.1001, g.207264.CDS.3117, g.207264.CDS.699, g.207264.CDS.3543, g.207264.CDS.2971, g.207264.CDS.587, g.207264.CDS.1754, g.207264.CDS.2879, g.207264.CDS.2968